# Cellular respiration > glycolysis > cytosolic glycolysis > fructose-bisphosphate aldolase (FBA)

Organism: Oryza sativa Kitaake
Source: MapMan bin assignment (PLAZA 5.0)

Genes assigned to this bin (4):
- OsKitaake01g439600
- OsKitaake05g155000
- OsKitaake08g015100
- OsKitaake10g034000

Identifier: 2.1.1.2
Parent bin: Cellular respiration > glycolysis > cytosolic glycolysis
